L-leucine degradation I

Organism: Camptotheca acuminata
Source: CacuminataCyc enzyme list, placed on PMN pathways by enzyme name (computationally predicted pathway/genome database)

Identifier: LEU-DEG2-PWY
Pathway class: L-leucine Degradation
Evidence in the reference record: computational

Summary (from the reference record of this pathway):
In plants the branched-chain amino acids, leucine, isoleucine and valine, can be broken down. The end products of the catabolic pathways, acetyl-CoA, propionyl-CoA and acetoacetate, enter the TCA cycle to generate energy. The branched-chain amino acids promote their own degradations, but only during seed germination, senescence, or under sugar starvation. It suggests the degradation pathways provide alternative carbon sources for the plant during severe conditions. In addition, the branched-chain amino acids and their derived alpha-keto acids are cytotoxic. Thus the degradation pathways may be an important detoxification mechanism to prevent their build-up. Degradation of the three branched-chain amino acids shares the same enzymes for the initial steps. All the Arabidopsis enzymes for leucine degradation have been detected in mitochondria [PMID 14764908], suggesting a mitochondrial location of the pathway. A few later step enzymes for isoleucine and valine degradation were not detected in this organelle. Rather, they were found in peroxisomes. It is possible that the degradation of isoleucine and valine spans mitochondria and peroxisomes in Arabidopsis [PMID 14764908]. In some other plants including mung bean and sunflower, isolated peroxisomes can convert labeled branched-chain amino acids to propionyl- and acetyl-CoAs. It indicates peroxisomes could be the sole location of branched-chain amino acid degradation pathways in certain species [PMID 16666252, 16667190].

Reactions in order:
1. L-leucine + 2-oxoglutarate <=> L-glutamate + 4-methyl-2-oxopentanoate (EC 2.6.1.6, 2.6.1.42; BRANCHED-CHAINAMINOTRANSFERLEU-RXN)
   enzyme: leucine transaminase, encoded by CACGENE08546, CACGENE17667, CACGENE17727, CACGENE01366, CACGENE04196, CACGENE05633
2. 4-methyl-2-oxopentanoate + coenzyme A + NAD+ => isovaleryl-CoA + CO2 + NADH (EC 1.2.1.25; 2KETO-4METHYL-PENTANOATE-DEHYDROG-RXN)
   no enzyme is linked to this step in the database
3. isovaleryl-CoA + an oxidized electron-transfer flavoprotein + H+ => 3-methylcrotonyl-CoA + a reduced electron-transfer flavoprotein (EC 1.3.8.4; RXN0-2301)
   enzyme: isovaleryl-CoA dehydrogenase, encoded by CACGENE04639
4. 3-methylcrotonyl-CoA + hydrogen carbonate + ATP => 3-methylglutaconyl-CoA + ADP + phosphate + H+ (EC 6.4.1.4; METHYLCROTONYL-COA-CARBOXYLASE-RXN)
   enzyme: 3-methylcrotonyl-CoA carboxylase, encoded by CACGENE21258, CACGENE03263
5. H2O + 3-methylglutaconyl-CoA => (S)-3-hydroxy-3-methylglutaryl-CoA (EC 4.2.1.18; METHYLGLUTACONYL-COA-HYDRATASE-RXN)
   enzyme: methylglutaconyl-CoA hydratase, encoded by CACGENE11828
6. (S)-3-hydroxy-3-methylglutaryl-CoA => acetoacetate + acetyl-CoA (EC 4.1.3.4; HYDROXYMETHYLGLUTARYL-COA-LYASE-RXN)
   enzyme: hydroxymethylglutaryl-CoA lyase, encoded by CACGENE13995, CACGENE00469

Genes (12): CACGENE08546, CACGENE17667, CACGENE17727, CACGENE01366, CACGENE04196, CACGENE05633, CACGENE04639, CACGENE21258, CACGENE03263, CACGENE11828, CACGENE13995, CACGENE00469
